DTTP biosynthesis in Stachybotrys elegans

Class: Pyrimidine metabolism. Proteins placed by automatic annotation (unreviewed entries).

Member: thymidylate synthase (EC 2.1.1.45). Genes: B0I35DRAFT_438257 (A0A8K0SM61)
  dUMP + (6R)-5,10-methylene-5,6,7,8-tetrahydrofolate = 7,8-dihydrofolate + dTMP [RHEA:12104]
